Toll and Imd signaling pathway - Bemisia tabaci (sweet potato whitefly)
KEGG pathway btab04624
Organism: Bemisia tabaci (sweet potato whitefly) (Eukaryotes > Animals > Insects > other Insecta)
Projected from a reference pathway through KEGG orthologs, so not all of it need apply to this organism.
Class: Organismal Systems > Immune system

## Interactions and regulation (reference wiring, genes placed by orthology)
- Key: -> activation, -| inhibition, => induced expression, =| repressed expression, --- binding, -+- dissociation, ..> indirect effect, -/- lost interaction, ... state change.
- 109032651 [PGRP] -> 109033443 [MODSP]
- 109032034 [TL] -> Myd88
- 109033636 [IRAK4] --- Myd88; 109039164 [IRAK1]
- 109039164 [IRAK1] -> 109032736 [NFKBIA] (phosphorylation)
- 109032736 [NFKBIA] --- 109034807 [REL]
- slmb -> 109032736 [NFKBIA] (ubiquitination)
- Duox -> Hydrogen peroxide
- Mekk1 -> lic (phosphorylation)
- lic -> 109033725 [P38] (phosphorylation)
- 109033725 [P38] -> Atf-2 (phosphorylation)
- eff --- Uev1A
- Uev1A --- 109040598 [UBE2N]
- 109032957 [MAP3K7]/109041812 [MAP3K7] -> 109034576 [MAP2K7] (phosphorylation)
- 109032957 [MAP3K7]/109041812 [MAP3K7] --- 109042671 [MAP3K7IP2]
- 109034576 [MAP2K7] -> bsk (phosphorylation)

## Genes
- 109032651: peptidoglycan recognition protein [K01446]
- slmb (109042902): F-box and WD-40 domain protein 1/11 [K03362]
- 109042671: TAK1-binding protein 2 [K04404]
- 109032957: mitogen-activated protein kinase kinase kinase 7-like [K04427; EC 2.7.11.25]
- 109041812: mitogen-activated protein kinase kinase kinase 7-like [K04427; EC 2.7.11.25]
- Mekk1 (109036367): mitogen-activated protein kinase kinase kinase 4 [K04428; EC 2.7.11.25]
- 109034576: dual specificity mitogen-activated protein kinase kinase 7-like [K04431; EC 2.7.12.2]
- lic (109034669): dual specificity mitogen-activated protein kinase kinase 6 [K04432; EC 2.7.12.2]
- bsk (109038553): stress-activated protein kinase JNK isoform X1 [K04440; EC 2.7.11.24]
- 109033725: mitogen-activated protein kinase 14B-like isoform X1 [K04441; EC 2.7.11.24]
- Jra (109035563): transcription factor AP-1 [K04448]
- Atf-2 (109041413): uncharacterized protein LOC109041413 [K04450]
- Myd88 (109038841): myeloid differentiation primary response protein MyD88 [K04729]
- 109039164: serine/threonine-protein kinase pelle-like [K04730; EC 2.7.11.1]
- 109033636: interleukin-1 receptor-associated kinase 4-like [K04733; EC 2.7.11.1]
- 109032736: NF-kappa-B inhibitor cactus [K04734]
- eff (109030891): ubiquitin-conjugating enzyme E2-17 kDa [K06689; EC 2.3.2.23]
- kay (109041730): transcription factor kayak isoform X1 [K09031]
- 109034807: putative transcription factor p65 homolog isoform X1 [K09254]
- 109035694: ankyrin-3-like isoform X1 [K09255]
- 109040598: ubiquitin-conjugating enzyme E2 N [K10580; EC 2.3.2.23]
- Uev1A (109041121): ubiquitin-conjugating enzyme E2 variant 2 [K10704]
- Duox (109040851): dual oxidase isoform X1 [K13411; EC 1.6.3.1, 1.11.1.-]
- 109032034: toll-like receptor 6 [K18809]
- 109033443: modular serine protease [K20674; EC 3.4.21.-]
- casp (109034959): FAS-associated factor 1 [K20703]
